ccrgem Chondrus 1.3: 6-hydroxymethyl-dihydropterin diphosphate biosynthesis II (Methanocaldococcus)
Organism: Chondrus crispus
3 reactions and 29 genes.

1. Dihydroneopterin monophosphate dephosphorylase
   H2O + 7,8-dihydroneopterin 3'-phosphate → phosphate + 7,8-dihydroneopterin  (cytosol)
   Genes: (CHC_T00000109001_1) or (CHC_T00010215001_1) or (CHC_T00007861001_1) or (CHC_T00003907001_1) or (CHC_T00002083001_1) or (CHC_T00007752001_1) or (CHC_T00003258001_1) or (CHC_T00002743001_1) or (CHC_T00000137001_1) or (CHC_T00008309001_1) or (CHC_T00003277001_1) or (CHC_T00001386001_1) or (CHC_T00010142001_1) or (CHC_T00009449001_1) or (CHC_T00005127001_1) or (CHC_T00003332001_1) or (CHC_T00010119001_1) or (CHC_T00010343001_1) or (CHC_T00010240001_1) or (CHC_T00010340001_1) or (CHC_T00010060001_1) or (CHC_T00002646001_1) or (CHC_T00009294001_1) or (CHC_T00000427001_1) or (CHC_T00008748001_1) or (CHC_T00008721001_1) or (CHC_T00009222001_1)

2. 2-Amino-4-hydroxy-6-(D-erythro-1,2,3-trihydroxypropyl)-7,8-
   7,8-dihydroneopterin ⇌ 6-(hydroxymethyl)-7,8-dihydropterin + glycolaldehyde  (cytosol)

3. ATP:2-amino-4-hydroxy-6-hydroxymethyl-7,8-dihydropteridine
   6-(hydroxymethyl)-7,8-dihydropterin + ATP → H+ + (7,8-dihydropterin-6-yl)methyl diphosphate + AMP  (cytosol)
   Genes: (CHC_T00003007001_1) or (CHC_T00007059001_1)

Genes: CHC_T00003007001_1, CHC_T00007059001_1, CHC_T00000109001_1, CHC_T00010215001_1, CHC_T00007861001_1, CHC_T00003907001_1, CHC_T00002083001_1, CHC_T00007752001_1, CHC_T00003258001_1, CHC_T00002743001_1, CHC_T00000137001_1, CHC_T00008309001_1, CHC_T00003277001_1, CHC_T00001386001_1, CHC_T00010142001_1, CHC_T00009449001_1, CHC_T00005127001_1, CHC_T00003332001_1, CHC_T00010119001_1, CHC_T00010343001_1, CHC_T00010240001_1, CHC_T00010340001_1, CHC_T00010060001_1, CHC_T00002646001_1, CHC_T00009294001_1, CHC_T00000427001_1, CHC_T00008748001_1, CHC_T00008721001_1, CHC_T00009222001_1